Carbohydrate-active enzymes of one genome, by CAZy family (locus or protein name [GenBank protein]).
Glycoside Hydrolases (GH) in 1 proteins; GlycosylTransferases (GT) in 30 proteins; Carbohydrate-Binding Modules (CBM) in 2 proteins

GT1 (1): Ngar_c17850 (probable fragment) [AFU58718.1]
GT2 (11): Ngar_c02100 [AFU57158.1]; Ngar_c08990 [AFU57841.1]; Ngar_c12310 [AFU58171.1]; Ngar_c14980 [AFU58433.1]; Ngar_c22970 [AFU59224.1]; Ngar_c23280 [AFU59254.1]; Ngar_c30470 [AFU59963.1]; Ngar_c32740 [AFU60189.1]; Ngar_c05890 (probable fragment) [AFU57532.1]; Ngar_c18120 [AFU58745.1]; Ngar_c26850 [AFU59606.1]
GT4 (13): Ngar_c05160 [AFU57459.1]; Ngar_c05990 [AFU57542.1]; Ngar_c09090 [AFU57851.1]; Ngar_c11830 [AFU58123.1]; Ngar_c16800 [AFU58613.1]; Ngar_c23220 [AFU59248.1]; Ngar_c30320 [AFU59948.1]; Ngar_c05920 [AFU57535.1]; Ngar_c09000 [AFU57842.1]; Ngar_c15500 [AFU58484.1]; Ngar_c16780 [AFU58611.1]; Ngar_c16810 [AFU58614.1]; Ngar_c30310 [AFU59947.1]
GT55 (2): Ngar_c16030 (Mnga1) [AFU58536.1]; Ngar_c27190 (Mnga2) [AFU59640.1]
GT66 (1): Ngar_c06000 [AFU57543.1]
GT81 (1): Ngar_c11820 [AFU58122.1]
GTnc (1): Ngar_c00310 (probable fragment) [AFU56981.1]
CBM32 (1): Ngar_c14920 [AFU58427.1]
CBM50+GH23 (1): Ngar_c02110 [AFU57159.1]

Together, these records describe Candidatus Nitrososphaera gargensis Ga9.2.